Heme O biosynthesis in Deinococcus soli (ex Cha et al. 2016)

Class: Porphyrin-containing compound metabolism. Proteins placed by automatic annotation (unreviewed entries).

Sub-pathway: heme O from protoheme
Step 1 of 1: heme o synthase (EC 2.5.1.141). Genes: ctaB (J2Y00_003273, A0A0F7JQ89)
  heme b + (2E,6E)-farnesyl diphosphate + H2O = Fe(II)-heme o + diphosphate [RHEA:28070]
